Organism: Thermoanaerobacterium xylanolyticum LX-11. Proteins placed by automatic annotation (unreviewed entries).

Sub-pathway: UDP-alpha-D-glucuronate from UDP-alpha-D-glucose
Step 1 of 1: UDP-glucose 6-dehydrogenase (EC 1.1.1.22). Genes: Thexy_1796 (F6BIT3)
  UDP-alpha-D-glucose + 2 NAD(+) + H2O = UDP-alpha-D-glucuronate + 2 NADH + 3 H(+) [RHEA:23596]

Pathway: UDP-alpha-D-glucuronate biosynthesis (nucleotide-sugar biosynthesis) in Thermoanaerobacterium xylanolyticum LX-11.
